One subsystem of AGORA2 Bacteroides vulgatus PC510, a genome-scale metabolic model of Bacteroides vulgatus PC510, version 2.01: 11 reactions and 17 genes.

1. N-acetylglutamate synthase, EC 2.3.1.1
   Acetyl-CoA + L-glutamate → N-acetyl-L-glutamate(2-) + CoA + H+  (cytosol)
   Genes: 702446.3.1077.peg

2. Acetylornithine deacetylase, reversible, EC 3.5.1.14, 3.5.1.16
   N(2)-acetyl-L-ornithine + H2O ⇌ Acetate + Ornithine  (cytosol)
   Genes: 702446.3.1080_8.peg

3. L Citrulline N5 carbamoyldihydrolase
   L-citrulline + H2O + 2 H+ ⇌ CO2 + Ammonium + Ornithine  (cytosol)
   Genes: WP_005843784.1 or WP_005844311.1 or WP_005851448.1 or CUU_RS07865 or CUU_RS16430

4. Glycine Amidinotransferase, Cytosolic, EC 2.1.4.1
   L-arginine + Glycine ⇌ guanidinoacetic acid + Ornithine  (cytosol)
   Genes: CUU_RS11715 or WP_005842067.1

5. ornithine carbamoyltransferase, EC 2.1.3.3
   Carbamoyl phosphate + Ornithine ⇌ L-citrulline + H+ + phosphate  (cytosol)
   Genes: 702446.3.3341_22.peg

6. Ornithine Decarboxylase, EC 4.1.1.17
   H+ + Ornithine → CO2 + Putrescine  (cytosol)
   Genes: WP_005841215.1 or WP_005847148.1 or CUU_RS13230

7. Spermidine Synthase, EC 2.5.1.16
   S-Adenosylmethioninamine + Putrescine → 5-Methylthioadenosine + H+ + Spermidine  (cytosol)

8. N-acetyl-g-glutamyl-phosphate reductase, EC 1.2.1.38
   2-acetamido-5-oxopentanoate + NADP+ + phosphate ⇌ N-acetyl-L-gamma-glutamyl phosphate(3-) + H+ + NADPH  (cytosol)
   Genes: 702446.3.102_5.peg

9. Arginase, EC 3.5.3.1
   L-arginine + H2O → Ornithine + Urea  (cytosol)
   Genes: CUU_RS10880 or WP_005842458.1

10. L-Glutamate 5-Semialdehyde Dehydratase (Spontaneous)
   L-Glutamate 5-semialdehyde → 1-Pyrroline-5-carboxylate + H2O + H+  (cytosol)

11. 2-Oxoglutaramate Amidohydrolase, EC 3.5.1.111, 3.5.1.3
   2-oxoglutaramate + H2O → 2-Oxoglutarate + Ammonium  (cytosol)
   Genes: CUU_RS09570

Subsystem: Urea cycle